Organism: Petunia axillaris
Source: MapMan bin assignment (PLAZA 5.0)

1-aminocyclopropane-1-carboxylate (ACC) synthase (8):
Peaxi162Scf00498g00034 Peaxi162Scf00381g00219 Peaxi162Scf00096g01846 Peaxi162Scf00102g01634 Peaxi162Scf00403g00088 Peaxi162Scf00118g00149 Peaxi162Scf00020g00149 Peaxi162Scf00074g01725

1-aminocyclopropane-1-carboxylate (ACC) oxidase (9):
Peaxi162Scf00047g01927 Peaxi162Scf00051g00207 Peaxi162Scf00066g00009 Peaxi162Scf00141g00330 Peaxi162Scf00294g00812 Peaxi162Scf00521g00613 Peaxi162Scf01096g00025 Peaxi162Scf01333g10015 Peaxi162Scf01333g10016

Regulatory substrate adaptor of CUL3-BTB E3 ubiquitin ligase (4):
Peaxi162Scf00014g00021 Peaxi162Scf00230g00026 Peaxi162Scf01625g00006 Peaxi162Scf01132g00334

MapMan bin: Phytohormone action > ethylene > biosynthesis
Identifier: 11.5.1
Parent bin: Phytohormone action > ethylene
Child terms with annotated genes: Phytohormone action > ethylene > biosynthesis > 1-aminocyclopropane-1-carboxylate (ACC) synthase (8); Phytohormone action > ethylene > biosynthesis > 1-aminocyclopropane-1-carboxylate (ACC) oxidase (9); Phytohormone action > ethylene > biosynthesis > regulatory substrate adaptor of CUL3-BTB E3 ubiquitin ligase (ETO) (4)
